Betaine biosynthesis via choline pathway in Wenxinia saemankumensis

Class: Amine and polyamine biosynthesis. Proteins placed by automatic annotation (unreviewed entries).

Sub-pathway: betaine aldehyde from choline (cytochrome c reductase route)
Step 1 of 1: choline dehydrogenase (EC 1.1.99.1). Genes: SAMN05444417_0574 (A0A1M6AR64)
  choline + A = betaine aldehyde + AH2 [RHEA:17433]

Not placed at a step:
Other members. Genes: betI (SAMN05444417_0577, A0A1M6ARX3)
